EMBL GEMs Vibrio breoganii FF50: Anaplerotic Reactions
Organism: Vibrio breoganii FF50
8 reactions and 10 genes.
The model file names no subsystems; reactions are grouped by the subsystem or pathway that their identifiers have in BiGG, VMH, KEGG or MetaCyc, so a group may be only a fragment of its pathway.

1. Isocitrate lyase (ICL), EC 4.1.3.1
   Isocitrate => Glyoxylate + Succinate  (cytosol)
   Genes: WP_017030129.1

2. Malate synthase (MALS), EC 2.3.3.9
   Acetyl-CoA + Glyoxylate + H2O => CoA + H+ + L-Malate  (cytosol)
   Genes: WP_065210633.1

3. Malic enzyme (NAD) (ME1), EC 1.1.1.39
   L-Malate + NAD+ => CO2 + NADH + Pyruvate  (cytosol)
   Genes: OCU35_RS05900 or WP_017031413.1

4. Malic enzyme (NADP) (ME2), EC 1.1.1.40
   L-Malate + NADP+ => CO2 + NADPH + Pyruvate  (cytosol)
   Genes: WP_065209900.1

5. Inorganic diphosphatase (PPA), EC 3.6.1.1
   H2O + Diphosphate => H+ + 2 Phosphate  (cytosol)
   Genes: OCU35_RS07885 or WP_065210210.1 or WP_082961327.1

6. Inorganic triphosphatase (PPA2), EC 3.6.1.25
   H2O + Inorganic triphosphate => H+ + Phosphate + Diphosphate  (cytosol)
   Genes: WP_065210210.1 or WP_082961327.1

7. Phosphoenolpyruvate carboxylase (PPC), EC 4.1.1.31
   CO2 + H2O + Phosphoenolpyruvate => H+ + Oxaloacetate + Phosphate  (cytosol)
   Genes: ppc

8. Phosphoenolpyruvate carboxykinase (PPCK), EC 4.1.1.49
   ATP + Oxaloacetate => ADP + CO2 + Phosphoenolpyruvate  (cytosol)
   Genes: WP_065209361.1

Genes: WP_017030129.1, WP_065210633.1, OCU35_RS05900, WP_017031413.1, WP_065209900.1, OCU35_RS07885, WP_065210210.1, WP_082961327.1, ppc, WP_065209361.1